# Brast05G207900 targets

Organism: Brachypodium stacei
Source: PlantRegMap
Method: promoter motif matches that lie in conserved elements or pass the FunTFBS conservation filter

Targets with a functional binding site (FunTFBS) (18):
Brast01G295600, Brast01G317600, Brast01G317800, Brast02G140600, Brast02G184400, Brast02G199700, Brast02G270700, Brast03G273200, Brast03G283000, Brast04G076400, Brast04G076500, Brast05G086400, Brast06G061100, Brast06G115200, Brast06G212200, Brast07G075600, Brast07G177000, Brast07G210300

Targets with a motif in a conserved element (55):
Brast01G000200, Brast01G090300, Brast01G123500, Brast01G124200, Brast01G154700, Brast01G163200, Brast01G188200, Brast01G194900, Brast01G225600, Brast01G235200, Brast02G020400, Brast02G093700, Brast02G145300, Brast02G175300, Brast02G178100, Brast02G266200, Brast02G313300, Brast02G381600, Brast03G018400, Brast03G057700, Brast03G112400, Brast03G122000, Brast03G170100, Brast03G175300, Brast03G186400,
Brast03G199300, Brast03G287400, Brast04G004400, Brast04G091000, Brast04G095600, Brast04G104400, Brast04G151800, Brast04G283700, Brast05G018000, Brast05G085700, Brast05G113700, Brast05G295700, Brast06G035500, Brast06G035600, Brast06G084400, Brast06G122200, Brast06G210100, Brast07G092100, Brast07G098100, Brast07G118000, Brast08G082800, Brast08G149000, Brast09G142600, Brast09G160400, Brast09G227700,
Brast09G252900, Brast09G268800, Brast10G071000, Brast10G111300, Brast10G118100
